Pathway: Cationic antimicrobial peptide (CAMP) resistance - Prevotella herbatica
KEGG pathway pher01503
Organism: Prevotella herbatica (Prokaryotes > Bacteria > Bacteroidota > Prevotella)
Genes are placed on KEGG's reference pathway by orthology. The organism may not use every step.
Class: Human Diseases > Drug resistance: antimicrobial

Cationic antimicrobial peptides (CAMPs) play an important role in host defense against microbial infection and are key components of the innate immune response. These are found among all classes of life ranging from prokaryotes to humans. In addition to the natural peptides, thousands of synthetic variants have been produced. CAMPs weaken the integrity of the bacterial inner and outer membranes and subsequently kill bacterial cells. On the other hand, bacteria have developed a number of mechanisms against CAMPs. These resistance mechanisms include decreased affinity to CAMPs by substitution of anionic cell surface constituents with cationic molecules; biosynthesis and crosslinking of cell envelope components; external trapping mechanisms that bind or neutralize the CAMPs by direct secretion of proteins, or the release of CAMPs binding molecules from the host cell surface; membrane efflux pumps; and production of peptidases.

Interactions and regulation (reference wiring, genes placed by orthology)
Key: -> activation, -| inhibition, => induced expression, =| repressed expression, --- binding, -+- dissociation, ..> indirect effect, -/- lost interaction, ... state change.
prwr041_06830 [acrA] group (prwr041_06830 [acrA], prwr041_13140 [acrA], prwr041_18600 [acrA], prwr041_19250 [acrA], prwr041_20050 [acrA]) --- prwr041_06810 [acrB] group (prwr041_06810 [acrB], prwr041_13130 [acrB], prwr041_18610 [acrB], prwr041_19260 [acrB], prwr041_20040 [acrB])
the complex of prwr041_06830 [acrA] group + prwr041_06810 [acrB] group --- prwr041_02730 [tolC] group (prwr041_02730 [tolC], prwr041_06080 [tolC], prwr041_10420 [tolC], prwr041_13120 [tolC], prwr041_19270 [tolC], prwr041_20060 [tolC], prwr041_21120 [tolC])
prwr041_24770 [lpxA] -> KDO2-lipid A

Genes
prwr041_17050: N-acetylmuramoyl-L-alanine amidase [K01448; EC 3.5.1.28]
prwr041_24590: serine protease [K04771; EC 3.4.21.107]
prwr041_06830: hypothetical protein [K03585]
prwr041_13140: lipoprotein [K03585]
prwr041_18600: hemolysin D [K03585]
prwr041_19250: hemolysin secretion protein D [K03585]
prwr041_20050: RND transporter [K03585]
prwr041_06810: multidrug transporter AcrB [K18138]
prwr041_13130: transporter [K18138]
prwr041_18610: multidrug transporter AcrB [K18138]
prwr041_19260: multidrug transporter AcrB [K18138]
prwr041_20040: multidrug transporter AcrB [K18138]
prwr041_02730: alkaline protease [K12340]
prwr041_06080: membrane protein [K12340]
prwr041_10420: transporter [K12340]
prwr041_13120: protein CyaE [K12340]
prwr041_19270: TolC family protein [K12340]
prwr041_20060: transporter [K12340]
prwr041_21120: transporter [K12340]
prwr041_24770: acyl-[acyl-carrier-protein]--UDP-N-acetylglucosam ine O-acyltransferase [K00677; EC 2.3.1.129]
